# Multi-process regulation > phosphatidylinositol and inositol phosphate system > degradation > SAC phosphoinositide phosphatase activities > SAC-group-III phosphoinositide phosphatase

Organism: Oryza sativa Japonica Group
Source: MapMan bin assignment (MapMan store resource 541)

Genes assigned to this bin (1):
- LOC4326281 (probable phosphoinositide phosphatase SAC9)

Identifier: 27.6.2.6.3
Parent bin: Multi-process regulation > phosphatidylinositol and inositol phosphate system > degradation > SAC phosphoinositide phosphatase activities
